Organism: Homo sapiens
Evidence: text mining, prediction, high-throughput screens or automatic expansion of pathway diagrams; not curated as such by hand

Text-mined or predicted regulation:
Transcription factors without a cited paper, each regulates transcription of [this gene product]: E2F1, EGR1, FOS, FOXA1, GATA3, STAT1, TFAP2C [PAZAR, DoRothEA confidence D]

Target: ADGRG4
Identifier: Q8IZF6
Protein name: Adhesion G protein-coupled receptor G4